Pathway: RNA polymerase - Leuconostoc citreum
KEGG pathway lci03020
Organism: Leuconostoc citreum (Prokaryotes > Bacteria > Bacilli > Leuconostoc)
Projected from a reference pathway through KEGG orthologs, so not all of it need apply to this organism.
Class: Genetic Information Processing > Transcription

Genes
rpoB (LCK_01548): DNA-dependent RNA polymerase subunit beta [K03043; EC 2.7.7.6]
rpoC (LCK_01547): DNA-directed RNA polymerase beta' chain [K03046; EC 2.7.7.6]
rpoA (LCK_01571): DNA-directed RNA polymerase alpha chain [K03040; EC 2.7.7.6]
rpoZ (LCK_00416): DNA-directed RNA polymerase, omega subunit [K03060; EC 2.7.7.6]
rpoE (LCK_00445): Probable DNA-directed RNA polymerase delta subunit [K03048]
